Organism: Cladophialophora yegresii CBS 114405. Proteins placed by automatic annotation (unreviewed entries).

Sub-pathway: dehydro-D-arabinono-1,4-lactone from D-arabinose
Step 2 of 2: D-arabinono-1,4-lactone oxidase (EC 1.1.3.37). Genes: A1O7_08370 (W9VIY0)
  D-arabinono-1,4-lactone + O2 = dehydro-D-arabinono-1,4-lactone + H2O2 + H(+) [RHEA:23756]

Pathway: D-erythroascorbate biosynthesis (cofactor biosynthesis) in Cladophialophora yegresii CBS 114405.
